# Phagosome - Drosophila pseudoobscura
KEGG pathway dpo04145
Organism: Drosophila pseudoobscura (Eukaryotes > Animals > Insects > Diptera)
Projected from a reference pathway through KEGG orthologs, so not all of it need apply to this organism.
Class: Cellular Processes > Transport and catabolism

Phagocytosis is the process of taking in relatively large particles by a cell, and is a central mechanism in the tissue remodeling, inflammation, and defense against infectious agents. A phagosome is formed when the specific receptors on the phagocyte surface recognize ligands on the particle surface. After formation, nascent phagosomes progressively acquire digestive characteristics. This maturation of phagosomes involves regulated interaction with the other membrane organelles, including recycling endosomes, late endosomes and lysosomes. The fusion of phagosomes and lysosomes releases toxic products that kill most bacteria and degrade them into fragments. However, some bacteria have strategies to escape the bactericidal mechanisms associated with phagocytosis and survive within host phagocytes.

Interactions and regulation (reference wiring, genes placed by orthology)
* Rab5 binds Pi3K59F.
* The complex of Dhc64C group (Dhc64C, btv, Dlic, 4814506 [DYNC1I], 6897544 [DYNC1LI]) + Rab7/26532715 [RAB7A] binds the complex of alphaTub84B/alphaTub67C/4803165 [TUBA] + betaTub85D group (betaTub85D, betaTub60D, betaTub97EF, betaTub65B, betaTub56D).
* alphaTub84B/alphaTub67C/4803165 [TUBA] binds betaTub85D group.

Genes
* Syx7 (4813992): syntaxin-7 [K08488]
* 26533720: actin-42A [K05692]
* 26534122: actin-5C [K05692]
* Act87E (4801993): actin-87E [K05692]
* Act79B (4812150): actin, larval muscle [K05692]
* Act5C (4814924): actin-5C [K05692]
* Act88F (6896970): actin, indirect flight muscle [K05692]
* Act57B (6898475): actin-57B [K05692]
* Act42A (6898658): actin-5C [K05692]
* 6903211: actin, clone 302 [K05692]
* Syx18 (4802538): syntaxin-18 [K08492]
* Sec22 (4814275): vesicle-trafficking protein SEC22b-B [K08517]
* Rab5 (4816854): ras-related protein Rab-5B isoform X1 [K07888]
* Pi3K59F (4804547): phosphatidylinositol 3-kinase catalytic subunit type 3 [K00914; EC 2.7.1.137]
* Hrs (4816385): hepatocyte growth factor-regulated tyrosine kinase substrate isoform X1 [K12182]
* 4816428: V-type proton ATPase catalytic subunit [K02145; EC 7.1.2.2]
* Vha68-1 (4816651): V-type proton ATPase catalytic subunit [K02145; EC 7.1.2.2]
* Vha68-2 (6902470): V-type proton ATPase catalytic subunit [K02145; EC 7.1.2.2]
* Vha55 (4800524): V-type proton ATPase subunit [K02147]
* Vha36-2 (4803675): V-type proton ATPase subunit [K02149]
* A1BG (1): V-type H+-transporting ATPase subunit D [K02149]
* Vha36-1 (4804869): V-type proton ATPase subunit [K02149]
* Vha36-3 (4814344): probable V-type proton ATPase subunit [K02149]
* A2M (2): V-type H+-transporting ATPase subunit D [K02149]
* Vha26 (4802648): V-type proton ATPase subunit E [K02150]
* Vha14-1 (4805737): V-type proton ATPase subunit F 1 [K02151]
* 4811755: uncharacterized protein LOC4811755 [K02151]
* Vha14-2 (6897381): V-type proton ATPase subunit F [K02151]
* Vha13 (4803273): V-type proton ATPase subunit G [K02152]
* VhaM9.7-d (4802081): V-type proton ATPase subunit e 2 [K02153]
* VhaM9.7-c (4812653): V-type proton ATPase subunit e [K02153]
* VhaM9.7-a (4812672): V-type proton ATPase subunit e 2 [K02153]
* VhaM9.7-b (4813954): V-type proton ATPase subunit e 2 [K02153]
* Vha100-1 (4801161): V-type proton ATPase 116 kDa subunit a isoform X3 [K02154]
* Vha100-4 (4801443): V-type proton ATPase 116 kDa subunit a [K02154]
* Vha100-2 (4801449): V-type proton ATPase 116 kDa subunit a [K02154]
* Vha100-3 (4804061): V-type proton ATPase 116 kDa subunit a [K02154]
* Vha100-5 (4816825): V-type proton ATPase 116 kDa subunit a [K02154]
* VhaAC39-2 (4801237): probable V-type proton ATPase subunit d 2 [K02146]
* VhaAC39-1 (4814484): V-type proton ATPase subunit d 1 [K02146]
* VhaSFD (4816883): V-type proton ATPase subunit H isoform X1 [K02144]
* 117183165: V-type proton ATPase 16 kDa proteolipid subunit-like [K02155]
* 4804185: V-type proton ATPase 16 kDa proteolipid subunit [K02155]
* Vha16-1 (4805581): V-type proton ATPase 16 kDa proteolipid subunit [K02155]
* 6897737: V-type proton ATPase 16 kDa proteolipid subunit [K02155]
* 6897738: V-type proton ATPase 16 kDa proteolipid subunit [K02155]
* 6903460: V-type proton ATPase 16 kDa proteolipid subunit [K02155]
* 4802391: V-type proton ATPase 21 kDa proteolipid subunit [K03661]
* 6897582: V-type proton ATPase 21 kDa proteolipid subunit [K03661]
* VhaAC45 (4804501): V-type proton ATPase subunit S1 [K03662]
* 26532715: ras-related protein Rab-7a [K07897; EC 3.6.5.2]
* Rab7 (6903901): ras-related protein Rab-7a [K07897; EC 3.6.5.2]
* Dhc64C (4812280): dynein heavy chain, cytoplasmic isoform X7 [K10413]
* btv (6903226): cytoplasmic dynein 2 heavy chain 1 [K10414]
* 4814506: cytoplasmic dynein 1 intermediate chain isoform X6 [K10415]
* Dlic (4814894): cytoplasmic dynein 1 light intermediate chain 1 isoform X1 [K10416]
* 6897544: cytoplasmic dynein 1 light intermediate chain 2 [K10416]
* alphaTub84B (4802911): tubulin alpha-1 chain [K07374]
* 4803165: tubulin alpha-8 chain [K07374]
* alphaTub67C (4812687): tubulin alpha-4 chain [K07374]
* betaTub85D (4800596): tubulin beta-2 chain [K07375]
* betaTub60D (4805619): tubulin beta-3 chain [K07375]
* betaTub97EF (6897044): tubulin beta chain [K07375]
* betaTub65B (6901246): probable tubulin beta chain CG32396 [K07375]
* betaTub56D (6903891): tubulin beta-1 chain [K07375]
* fab1 (4805374): putative 1-phosphatidylinositol 3-phosphate 5-kinase [K00921; EC 2.7.1.150]
* Nos (4816551): nitric oxide synthase isoform X1 [K13240; EC 1.14.13.39]
* 4805156: zingipain-2 [K01365; EC 3.4.22.15]
* CtsL1 (4805308): cathepsin L [K01365; EC 3.4.22.15]
* CtsL2 (6898806): cathepsin L1 [K01365; EC 3.4.22.15]
* CtsL3 (6900459): cathepsin L1 [K01365; EC 3.4.22.15]
* 6900590: cathepsin L [K01365; EC 3.4.22.15]
* Sec61alpha (4818176): protein transport protein Sec61 subunit alpha [K10956]
* Sec61beta (4803971): protein transport protein Sec61 subunit beta [K09481]
* Sec61gamma (4815583): protein transport protein Sec61 gamma-2 subunit [K07342]
* 6898577: probable protein transport protein Sec61 subunit gamma [K07342]
* Calr (6897468): calreticulin [K08057]
* Cnx99A (6896766): calnexin isoform X2 [K08054]
* mys (6902161): integrin beta-PS isoform X1 [K05719]
* Tsp (4818004): uncharacterized protein LOC4818004 isoform X2 [K04659]
* ninaD (4817656): protein croquemort [K13885]
* Mtl (4800657): ras-related C3 botulinum toxin substrate 1 [K04392]
* RhoL (4802535): ras-like GTP-binding protein RhoL [K04392]
* Rac1 (4812255): ras-related protein Rac1 [K04392]
* Rac2 (6900389): ras-related protein Rac2 [K04392]

Compounds on the reference map, across all species
1-Phosphatidyl-1D-myo-inositol 3-phosphate

Related pathways
* Lysosome; Endocytosis; Toll-like receptor signaling pathway
